Organism: Actinomadura madurae. Proteins placed by automatic annotation (unreviewed entries).

Member: N-acetylmuramic acid 6-phosphate etherase (EC 4.2.1.126). Genes: murQ (SAMN04489713_103226, A0A1I5CET1)
  N-acetyl-D-muramate 6-phosphate + H2O = N-acetyl-D-glucosamine 6-phosphate + (R)-lactate [RHEA:26410]

Pathway: N-acetylmuramate degradation (amino-sugar metabolism) in Actinomadura madurae.
